MapMan bin: DNA damage response > homologous recombination repair (HR) > exonuclease (EXO1)
Species: Fragaria vesca
Database: MapMan bin assignment (PLAZA 5.0)
Identifier: 14.3.4
Parent bin: DNA damage response > homologous recombination repair (HR)

Genes assigned to this bin (2):
- FvH4_5g17080
- FvH4_3g06460
